L-phenylalanine degradation in Sphingopyxis lindanitolerans

Class: Amino-acid degradation. Proteins placed by automatic annotation (unreviewed entries).

Sub-pathway: acetoacetate and fumarate from L-phenylalanine
Step 1 of 6: phenylalanine 4-monooxygenase (EC 1.14.16.1). Genes: CVO77_05915 (A0A2S8B6M1)
  (6R)-L-erythro-5,6,7,8-tetrahydrobiopterin + L-phenylalanine + O2 = (4aS,6R)-4a-hydroxy-L-erythro-5,6,7,8-tetrahydrobiopterin + L-tyrosine [RHEA:20273]
